Methylglyoxal degradation in Allofrancisella frigidaquae

Class: Secondary metabolite metabolism. Proteins placed by automatic annotation (unreviewed entries).

Sub-pathway: (R)-lactate from methylglyoxal
Step 2 of 2: hydroxyacylglutathione hydrolase (EC 3.1.2.6). Genes: gloB (E3E15_02145, A0A6M3HSV4)
  an S-(2-hydroxyacyl)glutathione + H2O = a 2-hydroxy carboxylate + glutathione + H(+) [RHEA:21864]
